A KEGG organism pathway
Organism: Kineococcus radiotolerans (Prokaryotes > Bacteria > Actinomycetota > Kineococcus)
Derived from the reference map by orthology, which does not show that the pathway is active here.

[Reactions]
Decaprenol phosphate + UDP-N-acetyl-D-glucosamine => GlcNAc-pyrophosphoryldecaprenol. UDP-N-acetyl-D-glucosamine + Decaprenol phosphate <=> UMP + GlcNAc-pyrophosphoryldecaprenol (R12075, EC 2.7.8.35). Catalysed by UDP-GlcNAc:undecaprenyl-phosphate/decaprenyl-phosphate GlcNAc-1-phosphate transferase: Krad_1261.
Glycolipid 4 => Glycolipid 5. UDP-alpha-D-galactofuranose + Glycolipid 4 <=> UDP + Glycolipid 5 (R12080, EC 2.4.1.288). Catalysed by galactofuranosylgalactofuranosylrhamnosyl-N-acetylglucosaminyl-diphospho-decaprenol beta-1,5/1,6-galactofuranosyltransferase: Krad_3887.

This pathway is Arabinogalactan biosynthesis - Mycobacterium - Kineococcus radiotolerans.
KEGG pathway kra00572
Class: Metabolism > Glycan biosynthesis and metabolism
